Organism: Cenchrus purpureus
Source: MapMan bin assignment (PLAZA 5.0)

Genes assigned to this bin (7):
GWHGAORA004719, GWHGAORA004811, GWHGAORA013502, GWHGAORA013512, GWHGAORA013551, GWHGAORA035563, GWHGAORA039726

MapMan bin: Protein homeostasis > ubiquitin-proteasome system > ubiquitin-fold protein conjugation > ubiquitin conjugation (ubiquitylation) > ubiquitin-ligase E3 activities > U-Box E3 ligase activities > bifunctional co-chaperone and E3 ubiquitin ligase (CHIP)
Identifier: 19.2.2.1.4.2.3
Parent bin: Protein homeostasis > ubiquitin-proteasome system > ubiquitin-fold protein conjugation > ubiquitin conjugation (ubiquitylation) > ubiquitin-ligase E3 activities > U-Box E3 ligase activities
